Cell cycle organisation > mitosis and meiosis > meiotic recombination > meiotic crossover > class I interference-sensitive crossover pathway > accessory protein (SPO22/ZIP4)
Davidia involucrata, MapMan bin assignment (PLAZA 5.0)

Identifier: 13.3.5.5.1.5
Parent bin: Cell cycle organisation > mitosis and meiosis > meiotic recombination > meiotic crossover > class I interference-sensitive crossover pathway

Genes assigned to this bin (1):
- Dinv28790
